Trans-cinnamate biosynthesis in Olea europaea

Class: Phenylpropanoid metabolism. Proteins placed by automatic annotation (unreviewed entries).

Sub-pathway: trans-cinnamate from L-phenylalanine
Step 1 of 1: phenylalanine ammonia-lyase (EC 4.3.1.24); phenylalanine/tyrosine ammonia-lyase (EC 4.3.1.25). Genes: PAL (J9XLG6)
  L-phenylalanine = (E)-cinnamate + NH4(+) [RHEA:21384]
